Lipoprotein biosynthesis (N-acyl transfer) in Pacificimonas flava

Class: Protein modification. Proteins placed by automatic annotation (unreviewed entries).

Member: apolipoprotein N-acyltransferase (EC 2.3.1.269). Genes: lnt (C725_1830, M2SBP7), lnt (B5C34_00830, A0A219B1Q7)
  N-terminal S-1,2-diacyl-sn-glyceryl-L-cysteinyl-[lipoprotein] + a glycerophospholipid = N-acyl-S-1,2-diacyl-sn-glyceryl-L-cysteinyl-[lipoprotein] + a 2-acyl-sn-glycero-3-phospholipid + H(+) [RHEA:48228]
